# Protein homeostasis > ubiquitin-proteasome system > ubiquitin-fold protein conjugation > SUMO conjugation (sumoylation) > SUMO E3 ligase activities

Organism: Acer truncatum
Source: MapMan bin assignment (PLAZA 5.0)

Protein homeostasis > ubiquitin-proteasome system > ubiquitin-fold protein conjugation > SUMO conjugation (sumoylation) > SUMO E3 ligase activities > E3 ligase (SIZ1) (3):
- Atru.chr3.3682
- Atru.chr12.708
- Atru.chr12.719

Protein homeostasis > ubiquitin-proteasome system > ubiquitin-fold protein conjugation > SUMO conjugation (sumoylation) > SUMO E3 ligase activities > E3 ligase (HPY2/NSE2) (1):
- Atru.chr2.2390

Identifier: 19.2.2.2.4
Parent bin: Protein homeostasis > ubiquitin-proteasome system > ubiquitin-fold protein conjugation > SUMO conjugation (sumoylation)
Child terms with annotated genes: Protein homeostasis > ubiquitin-proteasome system > ubiquitin-fold protein conjugation > SUMO conjugation (sumoylation) > SUMO E3 ligase activities > E3 ligase (SIZ1) (3); Protein homeostasis > ubiquitin-proteasome system > ubiquitin-fold protein conjugation > SUMO conjugation (sumoylation) > SUMO E3 ligase activities > E3 ligase (HPY2/NSE2) (1)
